MapMan bin: Cell cycle organisation > DNA replication > telomere replication
Species: Lactuca sativa
Database: MapMan bin assignment (PLAZA 5.0)
Identifier: 13.2.5
Parent bin: Cell cycle organisation > DNA replication
Child terms with annotated genes: Cell cycle organisation > DNA replication > telomere replication > telomerase ribonucleoprotein complex (3); Cell cycle organisation > DNA replication > telomere replication > telomere integrity maintenance complex (4); Cell cycle organisation > DNA replication > telomere replication > telomeric dsDNA-binding protein (14)

Cell cycle organisation > DNA replication > telomere replication > telomerase ribonucleoprotein complex (3):
Lsat_1_v5_gn_2_63961, Lsat_1_v5_gn_7_87821, Lsat_1_v5_gn_4_31580

Cell cycle organisation > DNA replication > telomere replication > telomere integrity maintenance complex (4):
- Lsat_1_v5_gn_4_124380
- Lsat_1_v5_gn_9_6120
- Lsat_1_v5_gn_6_76001
- Lsat_1_v5_gn_9_86820

Cell cycle organisation > DNA replication > telomere replication > telomeric dsDNA-binding protein (14):
- Lsat_1_v5_gn_9_13861
- Lsat_1_v5_gn_9_27420
- Lsat_1_v5_gn_5_169961
- Lsat_1_v5_gn_9_103221
- Lsat_1_v5_gn_8_73881
- Lsat_1_v5_gn_8_15301
- Lsat_1_v5_gn_1_53040
- Lsat_1_v5_gn_9_66001
- Lsat_1_v5_gn_8_109320
- Lsat_1_v5_gn_5_135921
- Lsat_1_v5_gn_2_118901
- Lsat_1_v5_gn_8_35420
- Lsat_1_v5_gn_8_80200
- Lsat_1_v5_gn_6_45261
